Protoporphyrin-IX biosynthesis in Mycolicibacterium vanbaalenii PYR-1

Class: Porphyrin-containing compound metabolism. Proteins placed by automatic annotation (unreviewed entries).

Sub-pathway: coproporphyrinogen-III from 5-aminolevulinate
Step 1 of 4: porphobilinogen synthase (EC 4.2.1.24). Genes: Mvan_0847 (A1T3D5)
  2 5-aminolevulinate = porphobilinogen + 2 H2O + H(+) [RHEA:24064]
